Organism: [Actinobacillus] rossii. Proteins placed by automatic annotation (unreviewed entries).

Sub-pathway: lipid IV(A) from (3R)-3-hydroxytetradecanoyl-[acyl-carrier-protein] and UDP-N-acetyl-alpha-D-glucosamine
Step 1 of 6: acyl-[acyl-carrier-protein]--UDP-N-acetylglucosamine O-acyltransferase (EC 2.3.1.129). Genes: lpxA (NCTC10801_01104, A0A380TPQ9)
  a (3R)-hydroxyacyl-[ACP] + UDP-N-acetyl-alpha-D-glucosamine = a UDP-3-O-[(3R)-3-hydroxyacyl]-N-acetyl-alpha-D-glucosamine + holo-[ACP] [RHEA:67812]
Step 2 of 6: UDP-3-O-acyl-N-acetylglucosamine deacetylase (EC 3.5.1.108). Genes: lpxC (NCTC10801_00975, A0A380TPL8)
  a UDP-3-O-[(3R)-3-hydroxyacyl]-N-acetyl-alpha-D-glucosamine + H2O = a UDP-3-O-[(3R)-3-hydroxyacyl]-alpha-D-glucosamine + acetate [RHEA:67816]
Step 4 of 6: UDP-2,3-diacylglucosamine diphosphatase (EC 3.6.1.54). Genes: lpxH (NCTC10801_02719, A0A380U6H6)
  UDP-2-N,3-O-bis[(3R)-3-hydroxytetradecanoyl]-alpha-D-glucosamine + H2O = 2-N,3-O-bis[(3R)-3-hydroxytetradecanoyl]-alpha-D-glucosaminyl 1-phosphate + UMP + 2 H(+) [RHEA:25213]
Step 6 of 6: tetraacyldisaccharide 4'-kinase (EC 2.7.1.130). Genes: lpxK (NCTC10801_01532, A0A380TVJ3)
  a lipid A disaccharide + ATP = a lipid IVA + ADP + H(+) [RHEA:67840]

Pathway: lipid IV(A) biosynthesis (glycolipid biosynthesis) in [Actinobacillus] rossii.
